Organism: Grus americana. Proteins placed by automatic annotation (unreviewed entries).

Sub-pathway: alpha-D-mannose 1-phosphate from D-fructose 6-phosphate
Step 1 of 2: mannose-6-phosphate isomerase (EC 5.3.1.8). Genes: Mpi (GRUAME_R08990, A0A850UC58)
  D-mannose 6-phosphate = D-fructose 6-phosphate [RHEA:12356]
Step 2 of 2: phosphomannomutase (EC 5.4.2.8). Genes: Pmm2 (GRUAME_R11013, A0A850THY6), Pmm1 (GRUAME_R01494, A0A850TI70)
  alpha-D-mannose 1-phosphate = D-mannose 6-phosphate [RHEA:11140]

Pathway: GDP-alpha-D-mannose biosynthesis (nucleotide-sugar biosynthesis) in Grus americana.
